One subsystem of AGORA2 Erysipelatoclostridium ramosum ERR2221150, a genome-scale metabolic model of Erysipelatoclostridium ramosum ERR2221150, version 2.01: 8 reactions and 4 genes.

1. Beta-2-1 fructan degradation, extracellular, EC 3.2.1.65
   2 H2O + Kestose (2 fru, 1 glc inulin-type fructo-oligosaccharide) => 2 D-Fructose + D-glucose  (extracellular space)

2. Beta-2-1 fructan degradation, extracellular, EC 3.2.1.65
   4 H2O + Kestopentaose (4 fru, 1 glc inulin-type fructo-oligosaccharide) => 4 D-Fructose + D-glucose  (extracellular space)

3. Beta-2-1 fructan degradation, extracellular, EC 3.2.1.65
   3 H2O + Kestotetraose (3 fru, 1 glc inulin-type fructo-oligosaccharide) => 3 D-Fructose + D-glucose  (extracellular space)

4. a-galactosidase (stachyose), EC 3.2.1.22
   H2O + Stachyose <=> D-Galactose + Raffinose  (cytosol)
   Genes: ERR2221150.contigs.RAST.CDS.2155

5. Raffinose galactohydrolase, EC 3.2.1.22
   H2O + Raffinose => D-Galactose + Sucrose  (cytosol)
   Genes: ERR2221150.contigs.RAST.CDS.2155

6. sucrose hydrolyzing enzyme, EC 3.2.1.26
   H2O + Sucrose => D-Fructose + D-glucose  (cytosol)
   Genes: ERR2221150.contigs.RAST.CDS.3502

7. raffinose hydrolyzing enzyme, EC 3.2.1.26
   H2O + Raffinose => D-Fructose + Melibiose  (cytosol)
   Genes: ERR2221150.contigs.RAST.CDS.808 or ERR2221150.contigs.RAST.CDS.2846

8. a-galactosidase (melibiose), EC 3.2.1.22
   H2O + Melibiose => D-Galactose + D-glucose  (cytosol)
   Genes: ERR2221150.contigs.RAST.CDS.2155

Subsystem: Plant polysaccharide degradation